EMBL GEMs Pseudomonas kuykendallii NRRL B 59562: Exchange and demand reactions
Organism: Pseudomonas kuykendallii NRRL B 59562
167 reactions.

Boundary reactions, extracellular space, both ways: (S)-Propane-1,2-diol; H2O; H+; 2-Phosphoglycolate; 3,4-Dihydroxybenzoate; L-Leucine; 3-Oxoadipate; 4-Hydroxybenzoate; L-Alanine; Chloride; Acetaldehyde; Acetate; Choline; Cis-Aconitate; Phosphate; Adenosine; Ammonium; Adenine; Acetamide; Agmatine; 2-Oxoglutarate; L-Malate; D-Alanine; L-Glutamine; Glycine; L-Arginine; AMP; Fe3+; L-Lysine; L-Aspartate; L-Phenylalanine; Arsenite; Arsenate; Potassium; L-Proline; Beta-Alanine; Methanol; Butanesulfonate; Butanesulfonate; Butyrate (n-C4:0); Benzoate; Calcium; 1,5-Diaminopentane; Choline sulfate; Citrate; Magnesium; Mn2+; Co2+; Zinc; Succinate; Formate; Oxalate; CMP; CO2; Core oligosaccharide lipid A; Cytosine; Cu2+; Cu+; O2; L-Glutamate; Cytidine; Deoxyadenosine; DAMP; Decanoate (n-C10:0); DCMP; Deoxycytidine; Dodecanoate (n-C12:0); DGMP; D-Lactate; Dimethyl sulfide; Dimethyl sulfoxide; D-Serine; DTMP; Deoxyuridine; D-Galacturonate; Hexadecanoate (n-C16:0); Hexadecenoate (n-C16:1); Octadecanoate (n-C18:0); Octadecenoate (n-C18:1); Tetradecanoate (n-C14:0); Ethanolamine; Ethanesulfonate; Ethanesulfonate; Ethanol; H2; Fe2+; Enterochelin; Fe-enterobactin; Formamide; D-Fructose; Fumarate; Sn-Glycero-3-phosphoethanolamine; D-Galactose; D Galactarate; D-Galactarate; Reduced glutathione; D-Gluconate; D-Glucarate; D-Glucuronate; D-Glyceraldehyde; Glycine betaine; (R)-Glycerate; Glycolate; Glycerol; GMP; Guanine; Hydrogen sulfide; 3-hydroxycinnamic acid; Hexanesulfonate; L-Histidine; 4-Hydroxyphenylacetate; 3-(3-hydroxy-phenyl)propionate; Hypoxanthine; Taurine; Isobutyrate; Isocitrate; L-Isoleucine; IMP; Isethionic acid; Isethionate; KDO(2)-lipid IV(A); Lactose; L-Lactate; Maltoheptaose; L-Methionine; Molybdate; Methanesulfonate; Nitrite; UMP; Nitrate; Uridine; Oxaloacetate; Undecaprenyl diphosphate galactose-rhamnose-mannose-abequose-acetyl; Octanoate (n-C8:0); Orotate; Phenylacetic acid; Propionate (n-C3:0); 1-Propanol; Phenylpropanoate; L-Prolinylglycine; Putrescine; Pyruvate; Sulfate; L-Valine; Alpha-D-Ribose 5-phosphate; Spermidine; Urea; D-Sorbitol; Shikimate; Sulfite.

Boundary reactions, extracellular space, both ways: Sulfur; Sulfoacetate; Sulfoacetate; L-tartrate; Thymidine; Toluene; Thiosulfate; Tetradecenoate (n-C14:1); Uracil; Xanthosine 5'-phosphate.

Boundary reactions, cytosol, leaves the system: 2-Octaprenyl-6-hydroxyphenol; 4-Hydroxy-benzyl alcohol; 5'-deoxyribose; Bis-molybdopterin guanine dinucleotide; Heme O; Lipoate (protein bound); Siroheme.